# One carbon pool by folate - Staphylococcus saprophyticus
KEGG pathway ssp00670
Organism: Staphylococcus saprophyticus (Prokaryotes > Bacteria > Bacilli > Staphylococcus)
The steps and any description are KEGG's general ones. This genome's genes are matched to them by orthology.
Class: Metabolism > Metabolism of cofactors and vitamins

C1-unit interconversion, prokaryotes (module M00140, complete in this genome)
(1) Tetrahydrofolate <=> 5,10-Methylenetetrahydrofolate. 5,10-Methylenetetrahydrofolate + Glycine + H2O <=> Tetrahydrofolate + L-Serine (R00945, EC 2.1.2.1). Catalysed by glycine hydroxymethyltransferase: SSP0771.
(2) 5,10-Methylenetetrahydrofolate <=> 5,10-Methenyltetrahydrofolate. 5,10-Methylenetetrahydrofolate + NADP+ <=> 5,10-Methenyltetrahydrofolate + NADPH (R01220, EC 1.5.1.5). Catalysed by methylenetetrahydrofolate dehydrogenase (NADP+) / methenyltetrahydrofolate cyclohydrolase: SSP1727.
(3) 5,10-Methenyltetrahydrofolate <=> 10-Formyltetrahydrofolate. 5,10-Methenyltetrahydrofolate + H2O <=> 10-Formyltetrahydrofolate + H+ (R01655, EC 3.5.4.9). Catalysed by methylenetetrahydrofolate dehydrogenase (NADP+) / methenyltetrahydrofolate cyclohydrolase: SSP1727.
(4) 10-Formyltetrahydrofolate <=> Tetrahydrofolate. Tetrahydrofolate + Formate + ATP <=> ADP + Orthophosphate + 10-Formyltetrahydrofolate (R00943, EC 6.3.4.3). Catalysed by formate--tetrahydrofolate ligase: SSP1031, SSP1032.

Betaine biosynthesis, choline => betaine (module M00555, complete in this genome)
(1) Choline => Betaine aldehyde. Choline + Acceptor <=> Betaine aldehyde + Reduced acceptor (R01025, EC 1.1.99.1). Catalysed by choline dehydrogenase: SSP0196.
(2) Betaine aldehyde => Betaine. Betaine aldehyde + NAD+ + H2O <=> Betaine + NADH + 2 H+ (R02565, EC 1.2.1.8). Catalysed by betaine-aldehyde dehydrogenase: SSP0195. Alternatively: Betaine aldehyde + NADP+ + H2O <=> Betaine + NADPH + 2 H+ (R02566, EC 1.2.1.8). Catalysed by betaine-aldehyde dehydrogenase: SSP0195.

Further reactions
- L-Cystathionine => L-Cysteine. L-Cystathionine + H2O <=> L-Cysteine + Ammonia + 2-Oxobutanoate (R01001, EC 4.4.1.1). Catalysed by cystathionine gamma-lyase / homocysteine desulfhydrase: SSP0253.
- L-Methionine => S-Adenosyl-L-methionine. Orthophosphate + Diphosphate + S-Adenosyl-L-methionine <=> ATP + L-Methionine + H2O (R00177, EC 2.5.1.6). Catalysed by S-adenosylmethionine synthetase: SSP0976.
- 5-Methyltetrahydrofolate <=> Tetrahydrofolate. 5-Methyltetrahydrofolate + L-Homocysteine <=> Tetrahydrofolate + L-Methionine (R00946, EC 2.1.1.13). Catalysed by methionine synthase / methylenetetrahydrofolate reductase (NADH): SSP2415.
- Tetrahydrofolate <=> 5,10-Methylenetetrahydrofolate. [Protein]-S8-aminomethyldihydrolipoyllysine + Tetrahydrofolate <=> Dihydrolipoylprotein + 5,10-Methylenetetrahydrofolate + Ammonia (R04125, EC 2.1.2.10). Catalysed by glycine cleavage system T protein (aminomethyltransferase): SSP1218.
- 5,10-Methylenetetrahydrofolate <=> Dihydrofolate. dUMP + 5,10-Methylenetetrahydrofolate <=> Dihydrofolate + dTMP (R02101, EC 2.1.1.45). Catalysed by thymidylate synthase: SSP1312.
- Dihydrofolate <=> Tetrahydrofolate. Tetrahydrofolate + NAD+ <=> Dihydrofolate + NADH + H+ (R00936, EC 1.5.1.3). Catalysed by dihydrofolate reductase: SSP1313.
- Dihydrofolate <=> Tetrahydrofolate. Tetrahydrofolate + NADP+ <=> Dihydrofolate + NADPH + H+ (R00939, EC 1.5.1.3). Catalysed by dihydrofolate reductase: SSP1313.
- 5,10-Methylenetetrahydrofolate => 5-Methyltetrahydrofolate. 5-Methyltetrahydrofolate + NAD+ <=> 5,10-Methylenetetrahydrofolate + NADH + H+ (R07168, EC 1.5.1.54). Catalysed by methionine synthase / methylenetetrahydrofolate reductase (NADH): SSP2415.
- 5,10-Methenyltetrahydrofolate => Folinic acid. Folinic acid <=> 5,10-Methenyltetrahydrofolate + H2O (R02300, EC 2.1.2.10). Catalysed by glycine cleavage system T protein (aminomethyltransferase): SSP1218.
- Folinic acid => 5,10-Methenyltetrahydrofolate. ATP + Folinic acid + H+ <=> ADP + Orthophosphate + 5,10-Methenyltetrahydrofolate (R02301, EC 6.3.3.2). Catalysed by 5-formyltetrahydrofolate cyclo-ligase: SSP1206.
- 5,10-Methenyltetrahydrofolate => Tetrahydrofolate. 5'-Phosphoribosylglycinamide + 5,10-Methenyltetrahydrofolate + H2O <=> 5'-Phosphoribosyl-N-formylglycinamide + Tetrahydrofolate (R04326, EC 2.1.2.2). Catalysed by phosphoribosylglycinamide formyltransferase 1: SSP1718.
- 10-Formyltetrahydrofolate => Tetrahydrofolate. 10-Formyltetrahydrofolate + H2O <=> Formate + Tetrahydrofolate (R00944, EC 3.5.1.10). Catalysed by formyltetrahydrofolate deformylase: SSP0951.
- 10-Formyltetrahydrofolate <=> Tetrahydrofolate. 10-Formyltetrahydrofolate + 5'-Phosphoribosylglycinamide <=> Tetrahydrofolate + 5'-Phosphoribosyl-N-formylglycinamide (R04325, EC 2.1.2.2). Catalysed by phosphoribosylglycinamide formyltransferase 1: SSP1718.
- 10-Formyltetrahydrofolate <=> Tetrahydrofolate. 10-Formyltetrahydrofolate + 1-(5'-Phosphoribosyl)-5-amino-4-imidazolecarboxamide <=> Tetrahydrofolate + 1-(5'-Phosphoribosyl)-5-formamido-4-imidazolecarboxamide (R04560, EC 2.1.2.3). Catalysed by phosphoribosylaminoimidazolecarboxamide formyltransferase / IMP cyclohydrolase: SSP1717.
- L-Homocysteine => L-Methionine. S-Methyl-L-methionine + L-Homocysteine <=> 2 L-Methionine (R11063, EC 2.1.1.10). Catalysed by homocysteine S-methyltransferase: SSP2172.
- Folate => Tetrahydrofolate. Tetrahydrofolate + 2 NAD+ <=> Folate + 2 NADH + 2 H+ (R00937, EC 1.5.1.3). Catalysed by dihydrofolate reductase: SSP1313.
- Folate => Tetrahydrofolate. Tetrahydrofolate + 2 NADP+ <=> Folate + 2 NADPH + 2 H+ (R00940, EC 1.5.1.3). Catalysed by dihydrofolate reductase: SSP1313.
- Folate <=> Dihydrofolate. Dihydrofolate + NAD+ <=> Folate + NADH + H+ (R02235, EC 1.5.1.3). Catalysed by dihydrofolate reductase: SSP1313.
- Folate <=> Dihydrofolate. Dihydrofolate + NADP+ <=> Folate + NADPH + H+ (R02236, EC 1.5.1.3). Catalysed by dihydrofolate reductase: SSP1313.

Other genes on the map
- SSP1219: glycine dehydrogenase subunit 1 [K00282; EC 1.4.4.2]
- SSP1220: glycine dehydrogenase subunit 2 [K00283; EC 1.4.4.2]
- SSP1237: putative dihydrolipoamide dehydrogenase [K00382; EC 1.8.1.4]
- SSP1693: dihydrolipoamide dehydrogenase [K00382; EC 1.8.1.4]
- SSP1869: glycine cleavage system H protein [K02437]

Compounds on the reference map, across all species
ATP; S-Adenosyl-L-methionine; S-Adenosyl-L-homocysteine; Glycine; L-Serine; L-Methionine; L-Cysteine; Tetrahydrofolate; Choline; 5,10-Methylenetetrahydrofolate; L-Homocysteine; Adenosine; Sarcosine; 10-Formyltetrahydrofolate; dTMP; dUMP; Dihydrofolate; 5-Methyltetrahydrofolate; 5,10-Methenyltetrahydrofolate; Folate; Betaine aldehyde; 5-Formiminotetrahydrofolate; Betaine; N,N-Dimethylglycine; L-Cystathionine; Folinic acid

Modules complete in this genome
- Tetrahydrofolate biosynthesis, GTP => THF (M00126)
- C1-unit interconversion, prokaryotes (M00140)
- Betaine biosynthesis, choline => betaine (M00555)
- Glycine cleavage system (M00621)

Related pathways
- Glycine, serine and threonine metabolism; Cysteine and methionine metabolism; Folate biosynthesis
